Phospholipid biosynthesis in Frankia alni ACN14a

Genome GCF_000058485.1 (Actinomycetota); 5 of 8 orthologous groups present.

- PlsC, 1-acyl-sn-glycerol-3-phosphate acyltransferase (COG0204; EC 2.3.1.51): FRAAL_RS04195 (WP_173402675.1, 522 aa), FRAAL_RS08625 (WP_041939032.1, 243 aa), FRAAL_RS09840 (WP_011603421.1, 272 aa), FRAAL_RS16430 (WP_041940625.1, 423 aa), FRAAL_RS21360 (WP_011606011.1, 222 aa), FRAAL_RS22185 (WP_083866884.1, 314 aa)
- CdsA, CDP-diglyceride synthetase (COG0575; EC 2.7.7.41): FRAAL_RS25170 (WP_041939758.1, 305 aa)
- Cls, Phosphatidylserine/phosphatidylglycerophosphate/cardiolipin synthase (COG1502; EC 2.7.8.8): FRAAL_RS01195 (WP_011601524.1, 280 aa), FRAAL_RS07515 (WP_085949664.1, 631 aa)
- PgsA, Phosphatidylglycerophosphate synthase (COG0558; EC 2.7.8.5): FRAAL_RS09300 (WP_011603297.1, 229 aa), FRAAL_RS09455 (WP_041939067.1, 232 aa), FRAAL_RS09885 (WP_011603431.1, 217 aa), FRAAL_RS24965 (WP_235487005.1, 216 aa)
- PgpB, Membrane-associated phospholipid phosphatase (COG0671; EC 3.1.3.27): FRAAL_RS22040 (WP_011606164.1, 502 aa)
Not found in this genome: PlsB (COG2937), Psd (COG0688), PgpA (COG1267)
